Osmoregulated periplasmic glucan (OPG) biosynthesis in Cardiobacterium hominis ATCC 15826

Class: Glycan metabolism. Proteins placed by automatic annotation (unreviewed entries).

Other members. Genes: mdoG (HMPREF0198_0718, C8N891)
